A KEGG organism pathway
Organism: Cyanothece sp. PCC 7425 (Prokaryotes > Bacteria > Cyanobacteriota > Cyanothece)
Derived from the reference map by orthology, which does not show that the pathway is active here.

Reaction sequence 1
(1) Pantothenate => D-4'-Phosphopantothenate. ATP + Pantothenate <=> ADP + D-4'-Phosphopantothenate (R03018, EC 2.7.1.33). Catalysed by type III pantothenate kinase: Cyan7425_4022.
(2) D-4'-Phosphopantothenate => (R)-4'-Phosphopantothenoyl-L-cysteine. CTP + D-4'-Phosphopantothenate + L-Cysteine <=> CMP + Diphosphate + (R)-4'-Phosphopantothenoyl-L-cysteine (R04231, EC 6.3.2.5). Catalysed by phosphopantothenoylcysteine decarboxylase / phosphopantothenate---cysteine ligase: Cyan7425_1385.
(3) (R)-4'-Phosphopantothenoyl-L-cysteine => Pantetheine 4'-phosphate. (R)-4'-Phosphopantothenoyl-L-cysteine <=> Pantetheine 4'-phosphate + CO2 (R03269, EC 4.1.1.36). Catalysed by phosphopantothenoylcysteine decarboxylase / phosphopantothenate---cysteine ligase: Cyan7425_1385.
(4) Pantetheine 4'-phosphate <=> Dephospho-CoA. ATP + Pantetheine 4'-phosphate <=> Diphosphate + Dephospho-CoA (R03035, EC 2.7.7.3). Catalysed by pantetheine-phosphate adenylyltransferase: Cyan7425_3308.
(5) Dephospho-CoA => CoA. ATP + Dephospho-CoA <=> ADP + CoA (R00130, EC 2.7.1.24). Catalysed by dephospho-CoA kinase: Cyan7425_3790.

Reaction sequence 2 (genes listed for only part of it)
(1) L-Valine <=> 3-Methyl-2-oxobutanoic acid. L-Valine + 2-Oxoglutarate <=> 3-Methyl-2-oxobutanoic acid + L-Glutamate (R01214, EC 2.6.1.42). Catalysed by branched-chain amino acid aminotransferase: Cyan7425_2033, Cyan7425_2488.
(2) 3-Methyl-2-oxobutanoic acid => 2-Dehydropantoate. 5,10-Methylenetetrahydrofolate + 3-Methyl-2-oxobutanoic acid + H2O <=> Tetrahydrofolate + 2-Dehydropantoate (R01226, EC 2.1.2.11). Catalysed by 3-methyl-2-oxobutanoate hydroxymethyltransferase: Cyan7425_4162.
(3) 2-Dehydropantoate <=> (R)-Pantoate. Reaction R02472. No gene is listed for this step.
(4) New starting compound: L-Aspartate => beta-Alanine. Reaction R00489. No gene is listed for this step.
(5) (R)-Pantoate + beta-Alanine => Pantothenate. ATP + (R)-Pantoate + beta-Alanine <=> AMP + Diphosphate + Pantothenate (R02473, EC 6.3.2.1). Catalysed by pantoate ligase / CMP/dCMP kinase: Cyan7425_3339.

Further reactions
  CoA + Apo-[acyl-carrier protein] => Acyl-carrier protein + Adenosine 3',5'-bisphosphate. CoA + Apo-[acyl-carrier protein] <=> Adenosine 3',5'-bisphosphate + Acyl-carrier protein (R01625, EC 2.7.8.-). Catalysed by 4'-phosphopantetheinyl transferase: Cyan7425_0644.
  Pyruvate => (S)-2-Acetolactate. (S)-2-Acetolactate + CO2 <=> 2 Pyruvate (R00226, EC 2.2.1.6). Catalysed by acetolactate synthase I/II/III large subunit: Cyan7425_0544, Cyan7425_2710; acetolactate synthase I/III small subunit: Cyan7425_0719.
  (S)-2-Acetolactate => (R)-2,3-Dihydroxy-3-methylbutanoate. (R)-2,3-Dihydroxy-3-methylbutanoate + NADP+ <=> (S)-2-Acetolactate + NADPH + H+ (R04439, EC 1.1.1.86). Catalysed by ketol-acid reductoisomerase: Cyan7425_1343.
  (R)-2,3-Dihydroxy-3-methylbutanoate => 3-Methyl-2-oxobutanoic acid. (R)-2,3-Dihydroxy-3-methylbutanoate <=> 3-Methyl-2-oxobutanoic acid + H2O (R04441, EC 4.2.1.9). Catalysed by dihydroxy-acid dehydratase: Cyan7425_0847.
  Pantetheine => Pantetheine 4'-phosphate. ATP + Pantetheine <=> ADP + Pantetheine 4'-phosphate (R02971, EC 2.7.1.33). Catalysed by type III pantothenate kinase: Cyan7425_4022.
  N-((R)-Pantothenoyl)-L-cysteine => (R)-4'-Phosphopantothenoyl-L-cysteine. ATP + N-((R)-Pantothenoyl)-L-cysteine <=> ADP + (R)-4'-Phosphopantothenoyl-L-cysteine (R04391, EC 2.7.1.33). Catalysed by type III pantothenate kinase: Cyan7425_4022.

This pathway is Pantothenate and CoA biosynthesis - Cyanothece sp. PCC 7425.
KEGG pathway cyn00770
Class: Metabolism > Metabolism of cofactors and vitamins

Modules complete in this genome
  Valine/isoleucine biosynthesis, pyruvate => valine / 2-oxobutanoate => isoleucine (M00019)
  Coenzyme A biosynthesis, pantothenate => CoA (M00120)
